Lysine biosynthesis in Natrialba magadii ATCC 43099

Genome GCF_000025625.1 (Euryarchaeota); 10 of 12 orthologous groups present.

- MetL1, Aspartate kinase (COG0527; EC 2.7.2.4): NMAG_RS09255 (WP_004267516.1, 392 aa)
- Asd, Aspartate-semialdehyde dehydrogenase (COG0136; EC 1.2.1.11): NMAG_RS00190 (WP_004267022.1, 344 aa)
- DapA, 4-hydroxy-tetrahydrodipicolinate synthase (COG0329; EC 4.3.3.7): NMAG_RS06165 (WP_004217204.1, 308 aa), NMAG_RS13210 (WP_004214983.1, 309 aa)
- DapB, 4-hydroxy-tetrahydrodipicolinate reductase (COG0289; EC 1.17.1.8): NMAG_RS13205 (WP_004214985.1, 267 aa)
- DapD, Tetrahydrodipicolinate N-succinyltransferase (COG2171; EC 2.3.1.117): NMAG_RS13200 (WP_049916221.1, 278 aa)
- AbgB, N-acetyldiaminopimelate deacetylase (COG1473; EC 3.5.1.47): NMAG_RS13300 (WP_004214953.1, 423 aa), NMAG_RS18160 (WP_012996894.1, 451 aa), NMAG_RS18215 (WP_004214259.1, 426 aa), NMAG_RS19225 (WP_012996947.1, 426 aa), NMAG_RS19530 (WP_004216114.1, 474 aa)
- LysA, Diaminopimelate decarboxylase (COG0019; EC 4.1.1.20): NMAG_RS13190 (WP_004214988.1, 411 aa), NMAG_RS17675 (WP_004213479.1, 430 aa)
- ARO8, 2-aminoadipate aminotransferase (COG1167; EC 2.6.1.39): NMAG_RS00480 (WP_148221895.1, 404 aa)
- LysX, LysW-2-aminoadipate ligase (COG0189; EC 6.3.2.43): NMAG_RS08465 (WP_004267677.1, 296 aa), NMAG_RS10225 (WP_004267320.1, 291 aa), NMAG_RS15060 (WP_004214592.1, 447 aa)
- Lys2b, 2-aminoadipate reductase (COG3320; EC 1.2.1.31): NMAG_RS19680 (WP_004216148.1, 362 aa)
Not found in this genome: DapF (COG0253), Saccharopine reductase (COG1748)
